CDP-diacylglycerol biosynthesis in Mobilitalea sibirica

Class: Phospholipid metabolism. Proteins placed by automatic annotation (unreviewed entries).

Sub-pathway: CDP-diacylglycerol from sn-glycerol 3-phosphate
Step 3 of 3: phosphatidate cytidylyltransferase (EC 2.7.7.41). Genes: I5677_14085 (A0A8J7KXN9)
  a 1,2-diacyl-sn-glycero-3-phosphate + CTP + H(+) = a CDP-1,2-diacyl-sn-glycerol + diphosphate [RHEA:16229]
